Isopentenyl diphosphate biosynthesis via DXP pathway in Vibrio chagasii

Class: Isoprenoid biosynthesis. Proteins placed by automatic annotation (unreviewed entries).

Sub-pathway: isopentenyl diphosphate from 1-deoxy-D-xylulose 5-phosphate
Step 1 of 6: 1-deoxy-D-xylulose-5-phosphate reductoisomerase (EC 1.1.1.267). Genes: dxr (BTO10_18220, A0A2S7VGE8)
  2-C-methyl-D-erythritol 4-phosphate + NADP(+) = 1-deoxy-D-xylulose 5-phosphate + NADPH + H(+) [RHEA:13717]
Step 2 of 6: 2-C-methyl-D-erythritol 4-phosphate cytidylyltransferase (EC 2.7.7.60). Genes: ispD (BTO10_19360, A0A2S7VHA3)
  2-C-methyl-D-erythritol 4-phosphate + CTP + H(+) = 4-CDP-2-C-methyl-D-erythritol + diphosphate [RHEA:13429]
Step 3 of 6: 4-(cytidine 5'-diphospho)-2-C-methyl-D-erythritol kinase (EC 2.7.1.148). Genes: ispE (BTO10_10205, A0A2S7VC38)
  4-CDP-2-C-methyl-D-erythritol + ATP = 4-CDP-2-C-methyl-D-erythritol 2-phosphate + ADP + H(+) [RHEA:18437]
Step 4 of 6: 2-C-methyl-D-erythritol 2,4-cyclodiphosphate synthase (EC 4.6.1.12). Genes: ispF (BTO10_19355, A0A2S7VH15)
  4-CDP-2-C-methyl-D-erythritol 2-phosphate = 2-C-methyl-D-erythritol 2,4-cyclic diphosphate + CMP [RHEA:23864]
Step 5 of 6: (E)-4-hydroxy-3-methylbut-2-enyl-diphosphate synthase (flavodoxin) (EC 1.17.7.3). Genes: ispG (BTO10_09595, A0A2S7VDR1)
  (2E)-4-hydroxy-3-methylbut-2-enyl diphosphate + oxidized [flavodoxin] + H2O + 2 H(+) = 2-C-methyl-D-erythritol 2,4-cyclic diphosphate + reduced [flavodoxin] [RHEA:43604]
Step 6 of 6: 4-hydroxy-3-methylbut-2-enyl diphosphate reductase (EC 1.17.7.4). Genes: ispH (BTO10_09220, A0A2S7VIT0)
  isopentenyl diphosphate + 2 oxidized [2Fe-2S]-[ferredoxin] + H2O = (2E)-4-hydroxy-3-methylbut-2-enyl diphosphate + 2 reduced [2Fe-2S]-[ferredoxin] + 2 H(+) [RHEA:24488]
  dimethylallyl diphosphate + 2 oxidized [2Fe-2S]-[ferredoxin] + H2O = (2E)-4-hydroxy-3-methylbut-2-enyl diphosphate + 2 reduced [2Fe-2S]-[ferredoxin] + 2 H(+) [RHEA:24825]
